Pantothenate and CoA biosynthesis - Mycoplasma cavipharyngis
KEGG pathway mcag00770
Organism: Mycoplasma cavipharyngis (Prokaryotes > Bacteria > Mycoplasmatota > Mycoplasmoides)
Projected from a reference pathway through KEGG orthologs, so not all of it need apply to this organism.
Class: Metabolism > Metabolism of cofactors and vitamins

[Reactions]
Pantetheine 4'-phosphate <=> Dephospho-CoA. ATP + Pantetheine 4'-phosphate <=> Diphosphate + Dephospho-CoA (R03035, EC 2.7.7.3). Catalysed by pantetheine-phosphate adenylyltransferase: MCAV_05250.
Dephospho-CoA => CoA. ATP + Dephospho-CoA <=> ADP + CoA (R00130, EC 2.7.1.24). Catalysed by dephospho-CoA kinase: MCAV_02560.
